A KEGG organism pathway
Organism: Mycosarcoma maydis (Eukaryotes > Fungi > Basidiomycetes > Ustilaginomycetes)
Derived from the reference map by orthology, which does not show that the pathway is active here.
Only part of this genome's gene assignments is listed here.

Reaction sequence 1 (genes listed for only part of it):
Step 1: L-Glutamate => L-Glutamyl-tRNA(Glu). tRNA(Glu) + L-Glutamate + ATP <=> L-Glutamyl-tRNA(Glu) + Diphosphate + AMP (R05578, EC 6.1.1.17). Catalysed by glutamyl-tRNA synthetase: UMAG_04782, UMAG_10154.
Step 2: L-Glutamyl-tRNA(Glu) => (S)-4-Amino-5-oxopentanoate. Reaction R04109.
Step 3: (S)-4-Amino-5-oxopentanoate => 5-Aminolevulinate. Reaction R02272.
Step 4: 5-Aminolevulinate => Porphobilinogen. 2 5-Aminolevulinate <=> Porphobilinogen + 2 H2O (R00036, EC 4.2.1.24). Catalysed by porphobilinogen synthase: UMAG_11461.
Step 5: Porphobilinogen => Hydroxymethylbilane. 4 Porphobilinogen + H2O <=> Hydroxymethylbilane + 4 Ammonia (R00084, EC 2.5.1.61). Catalysed by hydroxymethylbilane synthase: UMAG_01134.
Step 6: Hydroxymethylbilane => Uroporphyrinogen III. Reaction R03165.
Step 7: Uroporphyrinogen III => Coproporphyrinogen III. Uroporphyrinogen III <=> Coproporphyrinogen III + 4 CO2 (R03197, EC 4.1.1.37). Catalysed by uroporphyrinogen decarboxylase: UMAG_06159.
Step 8: Coproporphyrinogen III => Protoporphyrinogen IX. Coproporphyrinogen III + Oxygen <=> Protoporphyrinogen IX + 2 CO2 + 2 H2O (R03220, EC 1.3.3.3). Catalysed by coproporphyrinogen III oxidase: UMAG_12186.
Step 9: Protoporphyrinogen IX => Protoporphyrin. Reaction R03222 or R09489 or R12605.
Step 10: Protoporphyrin => Heme. Protoporphyrin + Fe2+ <=> Heme + 2 H+ (R00310, EC 4.98.1.1). Catalysed by protoporphyrin/coproporphyrin ferrochelatase: UMAG_10440.

Further reactions:
* Precorrin 2 => Sirohydrochlorin. Precorrin 2 + NAD+ <=> Sirohydrochlorin + NADH + H+ (R03947, EC 1.3.1.76). Catalysed by precorrin-2 dehydrogenase / sirohydrochlorin ferrochelatase: UMAG_00458.
* Coproporphyrin III => Fe-coproporphyrin III. Fe-coproporphyrin III + 2 H+ <=> Coproporphyrin III + Fe2+ (R11329, EC 4.99.1.9). Catalysed by protoporphyrin/coproporphyrin ferrochelatase: UMAG_10440.
* Glycine => 5-Aminolevulinate. Succinyl-CoA + Glycine <=> 5-Aminolevulinate + CoA + CO2 (R00830, EC 2.3.1.37). Catalysed by 5-aminolevulinate synthase: UMAG_05059.
* Sirohydrochlorin => Siroheme. Siroheme + 2 H+ <=> Fe2+ + Sirohydrochlorin (R02864, EC 4.99.1.4). Catalysed by precorrin-2 dehydrogenase / sirohydrochlorin ferrochelatase: UMAG_00458.
* Uroporphyrinogen I => Coproporphyrinogen I. Uroporphyrinogen I <=> Coproporphyrinogen I + 4 CO2 (R04972, EC 4.1.1.37). Catalysed by uroporphyrinogen decarboxylase: UMAG_06159.
* Fe2+ => Fe3+. Oxygen + 4 Fe2+ + 4 H+ <=> 4 Fe3+ + 2 H2O (R00078, EC 1.16.3.1). Catalysed by frataxin: UMAG_04428.
* Heme => Cytochrome c. Cytochrome c <=> Apocytochrome c + Heme (R02480, EC 4.4.1.17). Catalysed by cytochrome c heme-lyase: UMAG_04702, UMAG_11653.
* Heme O => Heme A. Heme O + H2O + 2 Acceptor <=> Heme A + 2 Reduced acceptor (R07412, EC 1.17.99.9). Catalysed by heme a synthase: UMAG_11005.

Name of this pathway: Porphyrin metabolism - Mycosarcoma maydis
KEGG pathway uma00860
Class: Metabolism > Metabolism of cofactors and vitamins
